Phosphatidylethanolamine biosynthesis in Geobacter argillaceus

Class: Phospholipid metabolism. Proteins placed by automatic annotation (unreviewed entries).

Sub-pathway: phosphatidylethanolamine from CDP-diacylglycerol
Step 2 of 2: phosphatidylserine decarboxylase (EC 4.1.1.65). Genes: psd (JN12_00350, A0A562WRA2)
  a 1,2-diacyl-sn-glycero-3-phospho-L-serine + H(+) = a 1,2-diacyl-sn-glycero-3-phosphoethanolamine + CO2 [RHEA:20828]
